Starch biosynthesis

Organism: Cannabis sativa subsp. indica
Source: Plant Reactome R-CSK-1119477; GO: starch biosynthetic process (GO:0019252)

Inferred computationally, by protein orthology, from the curated rice pathway; names of forms and residue numbers follow that pathway's proteins.

Parent pathway: Carbohydrate metabolism; Root gravitropism; Regulatory network of nutrient accumulation

Steps, following the curated links (steps without a link are placed after those that make their inputs):

1. Glucose-6-phosphate isomerase
Equation: Fru(6)P → G6P
Takes place in: cytosol
Where:
  Fru(6)P = beta-D-fructofuranose 6-phosphate(2-)
  G6P = alpha-D-glucose 6-phosphate(2-)

2. Phosphoglucomutase
Equation: G6P → G1P
Takes place in: cytosol
Catalyst: Homologues of phosphoglucomutase, phosphoglucomutase activity (EC 5.4.2.2)
Where:
  G1P = alpha-D-glucose 1-phosphate(2-)
  Homologues of phosphoglucomutase = any of PK11300.1, PK28613.1
Follows, from another pathway: UTP--glucose-1-phosphate uridylyltransferase (in Galactose degradation II)
Leads to: step 7, step 3
Leads on, in another pathway, to: UTP--glucose-1-phosphate uridylyltransferase (in Galactose degradation II); alpha-D-glucose 6-phosphate <=> fructose-6-phosphate [cytosol] (in Cytosolic glycolysis); UTP--glucose-1-phosphate uridylyltransferase (in Sucrose biosynthesis)

3. Glucose-1-phosphate adenylyltransferase (amyloplast)
Equation: G1P + ATP + H+ → PPi + ADP-alpha-D-glucose
Takes place in: amyloplast
Catalyst: AGPase-amyloplast-located, glucose-1-phosphate adenylyltransferase activity (EC 2.7.7.27)
Where:
  ADP-alpha-D-glucose = ADP alpha-D-glucoside
  AGPase-amyloplast-located = complex of 2 Ghost homologue of AGPS1, 2 AGPL
  AGPL = any of PK14173.1, PK06587.1

4. Starch synthase (amyloplast)
Equation: ADP-alpha-D-glucose + (1,4-alpha-glycosyl)n → (1,4-alpha-glycosyl)n + ADP + H+
Takes place in: amyloplast
Catalyst: soluble Starch Synthase (SSs), alpha-1,4-glucan glucosyltransferase (ADP-glucose donor) activity (EC 2.4.1.21)
Where:
  (1,4-alpha-glycosyl)n = (1->4)-alpha-D-glucan
  soluble Starch Synthase (SSs) = any of PK19720.1, PK03500.1, PK02341.1, PK14355.1, soluble Starch Synthase (SSII-3/SSIIa) (PK03500.1)
Leads to: step 5

5. Amylopectin formation is catalyzed by the starch branching enzyme (SBE), starch de-branching (DBE) enzymes/Isoamylase (ISA), and pullulanase.
Equation: (1,4-alpha-glycosyl)n → amylopectin
Takes place in: amyloplast
Catalyst: SBE and DBE enzymes, 1,4-alpha-glucan branching enzyme activity (EC 2.4.1.18)
Where:
  SBE and DBE enzymes = any of PK09382.1, SBE1 (PK09382.1), ISA1 (PK21132.1)

6. Amylose biosynthesis by Granule-Bound Starch Synthase (GBSS)
Equation: ADP-alpha-D-glucose + (1,4-alpha-glycosyl)n → amylose + ADP + H+
Takes place in: amyloplast
Catalyst: Homologues of granule-bound starch synthase 1 (GBSSI, or Waxy), alpha-1,4-glucan glucosyltransferase (ADP-glucose donor) activity (EC 2.4.1.21)
Where:
  Homologues of granule-bound starch synthase 1 (GBSSI, or Waxy) = any of granule-bound starch synthase 1 (GBSSI, or Waxy) (PK11686.1), granule-bound starch synthase 1 (GBSSI, or Waxy) (PK02590.1)

7. ADP-glucose pyrophosphorylase (AGPase)
Equation: G1P + H+ + ATP → ADP-D-glucose + PPi
Takes place in: cytosol
Catalyst: AGPase-cytosolic, glucose-1-phosphate adenylyltransferase activity (EC 2.7.7.27)
Where:
  ADP-D-glucose = ADP alpha-D-glucoside
  AGPase-cytosolic = complex of 2 PK06587.1, 2 Ghost homologue of AGPS2

Genes (12): PK02341.1, PK02590.1, PK03500.1, PK06587.1, PK09382.1, PK11300.1, PK11686.1, PK14173.1, PK14355.1, PK19720.1, PK21132.1, PK28613.1